Organism: Sparus aurata. Proteins placed by automatic annotation (unreviewed entries).

Sub-pathway: xanthine from guanine
Step 1 of 1: guanine deaminase (EC 3.5.4.3). Genes: gda (A0A671VJ00)
  guanine + H2O + H(+) = xanthine + NH4(+) [RHEA:14665]

Pathway: guanine degradation (purine metabolism) in Sparus aurata.
